L-arginine biosynthesis in Citrobacter telavivensis

Class: Amino-acid biosynthesis. Proteins placed by automatic annotation (unreviewed entries).

Sub-pathway: L-ornithine from N(2)-acetyl-L-ornithine (linear)
Step 1 of 1: acetylornithine deacetylase (EC 3.5.1.16). Genes: argE (GBB84_19030, A0A6L5EBZ7)
  N(2)-acetyl-L-ornithine + H2O = L-ornithine + acetate [RHEA:15941]

Sub-pathway: N(2)-acetyl-L-ornithine from L-glutamate
Step 1 of 4: amino-acid N-acetyltransferase (EC 2.3.1.1). Genes: argA (GBB84_03510, A0A6L5E396)
  L-glutamate + acetyl-CoA = N-acetyl-L-glutamate + CoA + H(+) [RHEA:24292]
Step 2 of 4: acetylglutamate kinase (EC 2.7.2.8). Genes: argB (GBB84_19040, A0A6L5EC00)
  N-acetyl-L-glutamate + ATP = N-acetyl-L-glutamyl 5-phosphate + ADP [RHEA:14629]
Step 3 of 4: N-acetyl-gamma-glutamyl-phosphate reductase (EC 1.2.1.38). Genes: argC (GBB84_19035, A0A6L5EET8)
  N-acetyl-L-glutamate 5-semialdehyde + phosphate + NADP(+) = N-acetyl-L-glutamyl 5-phosphate + NADPH + H(+) [RHEA:21588]
Step 4 of 4: acetylornithine transaminase (EC 2.6.1.11); succinyldiaminopimelate transaminase (EC 2.6.1.17). Genes: astC (GBB84_15765, A0A6L5ECC4)
  N(2)-acetyl-L-ornithine + 2-oxoglutarate = N-acetyl-L-glutamate 5-semialdehyde + L-glutamate [RHEA:18049]
  N-succinyl-(2S,6S)-2,6-diaminopimelate + 2-oxoglutarate = (S)-2-succinylamino-6-oxoheptanedioate + L-glutamate [RHEA:11960]

Sub-pathway: carbamoyl phosphate from bicarbonate
Step 1 of 1: carbamoyl-phosphate synthase (glutamine-hydrolyzing) (EC 6.3.5.5). Genes: carA (GBB84_09125, A0A6L5E916)
  hydrogencarbonate + L-glutamine + 2 ATP + H2O = carbamoyl phosphate + L-glutamate + 2 ADP + phosphate + 2 H(+) [RHEA:18633]
  L-glutamine + H2O = L-glutamate + NH4(+) [RHEA:15889]
Step 1 of 1: carbamoyl-phosphate synthase (glutamine-hydrolyzing) (EC 6.3.5.5); carbamoyl-phosphate synthase (ammonia) (EC 6.3.4.16). Genes: carB (GBB84_09120, A0A6L5E6F0)
  hydrogencarbonate + L-glutamine + 2 ATP + H2O = carbamoyl phosphate + L-glutamate + 2 ADP + phosphate + 2 H(+) [RHEA:18633]
  hydrogencarbonate + NH4(+) + 2 ATP = carbamoyl phosphate + 2 ADP + phosphate + 2 H(+) [RHEA:18029]

Sub-pathway: L-arginine from L-ornithine and carbamoyl phosphate
Step 2 of 3: argininosuccinate synthase (EC 6.3.4.5). Genes: argG (GBB84_19370, A0A6L5EEB9)
  L-citrulline + L-aspartate + ATP = 2-(N(omega)-L-arginino)succinate + AMP + diphosphate + H(+) [RHEA:10932]
Step 3 of 3: argininosuccinate lyase (EC 4.3.2.1). Genes: argH (GBB84_19045, A0A6L5EEK6)
  2-(N(omega)-L-arginino)succinate = fumarate + L-arginine [RHEA:24020]

Not placed at a step:
Other members. Genes: argR (GBB84_17990, A0A6L5EBF3), argR (GBB84_19710, A0A6L5ECC9)
